Folate metabolism in Pseudomonas psychrophila RGCB 166
Subsystem of AGORA2 Pseudomonas psychrophila RGCB 166, a genome-scale metabolic model of Pseudomonas psychrophila RGCB 166, version 2.01. It holds 20 reactions and 18 genes.
Reactions are grouped by the subsystem they have in other AGORA2 strains.

reaction | equation | compartment | EC | gene rule | PMID
4-amino-4-deoxychorismate synthase | chorismate + L-glutamine -> 4-amino-4-deoxychorismate + L-glutamate | cytoplasm | 2.6.1.85 | TU76_RS19265 or TU76_RS19265 or TU76_RS02580 | -
4-aminobenzoate synthase | 4-amino-4-deoxychorismate -> 4-Aminobenzoate + H+ + Pyruvate | cytoplasm | 4.1.3.38 | TU76_RS01790 | -
dihydropteroate synthase | 2-Amino-4-hydroxy-6-hydroxymethyl-7,8-dihydropteridine + 4-Aminobenzoate -> Dihydropteroate + H2O | cytoplasm | 2.5.1.15 | TU76_RS22610 | -
dihydrofolate synthase | ATP + Dihydropteroate + L-glutamate -> ADP + 7,8-Dihydrofolate + H+ + phosphate | cytoplasm | 6.3.2.12 | TU76_RS15390 and TU76_RS15390 | -
dihydrofolate reductase | 7,8-Dihydrofolate + NADP+ <-> Folate + NADPH | cytoplasm | 1.5.1.3 | TU76_RS06765 or TU76_RS21585 | -
Dihydrofolate Reductase | 7,8-Dihydrofolate + H+ + NADPH <-> NADP+ + 5,6,7,8-Tetrahydrofolate | cytoplasm | 1.5.1.3 | TU76_RS06765 or TU76_RS21585 | -
TetrahydrofolateL-glutamate gamma-ligase (ADP-forming) | ATP + L-glutamate + 5,6,7,8-Tetrahydrofolate -> ADP + H+ + phosphate + Tetrahydrofolyl-[Glu](2) | cytoplasm | 6.3.2.17 | TU76_RS15390 and TU76_RS15390 | -
dihydropteroate synthase | 2-Amino-4-hydroxy-6-hydroxymethyl-7,8-dihydropteridine diphosphate + 4-Aminobenzoate -> Dihydropteroate + Diphosphate | cytoplasm | 2.5.1.15 | TU76_RS22610 | -
Folylpolyglutamate Synthetase (10Fthf) | 10-Formyltetrahydrofolate + ATP + 4 L-glutamate -> 10-formyltetrahydrofolate-[Glu](5) + ADP + 3 H2O + H+ + phosphate | cytoplasm | 6.3.2.17 | TU76_RS15390 and TU76_RS15390 | -
dihydroneopterin aldolase | Dihydroneopterin -> 2-Amino-4-hydroxy-6-hydroxymethyl-7,8-dihydropteridine + glycolaldehyde | cytoplasm | 4.1.2.25 | TU76_RS19125 | -
2-amino-4-hydroxy-6-hydroxymethyldihydropteridine diphosphokinase | 2-Amino-4-hydroxy-6-hydroxymethyl-7,8-dihydropteridine + ATP -> 2-Amino-4-hydroxy-6-hydroxymethyl-7,8-dihydropteridine diphosphate + AMP + H+ | cytoplasm | 2.7.6.3 | TU76_RS19130 or TU76_RS22505 | -
5-Formethyltetrahydrofolate Cyclo-Ligase | 5-formyltetrahydrofolate(2-) + ATP -> ADP + 5,10-Methenyltetrahydrofolate + phosphate | cytoplasm | 6.3.3.2 | TU76_RS18195 | -
Methenyltetrahydrofolate Cyclohydrolase | H2O + 5,10-Methenyltetrahydrofolate <-> 10-Formyltetrahydrofolate + H+ | cytoplasm | 3.5.4.9 | TU76_RS11855 and TU76_RS11855 | -
formyltetrahydrofolate deformylase | 10-Formyltetrahydrofolate + H2O -> Formate + H+ + 5,6,7,8-Tetrahydrofolate | cytoplasm | 3.5.1.10 | TU76_RS12260 or TU76_RS18855 | -
Methylenetetrahydrofolate Dehydrogenase (NADP) | 5,10-Methylenetetrahydrofolate + NADP+ <-> 5,10-Methenyltetrahydrofolate + NADPH | cytoplasm | 1.5.1.5 | TU76_RS11855 and TU76_RS11855 | -
methylenetetrahydrofolate reductase NADPH2 | 5-Methyltetrahydrofolate + NADP+ <-> 2 H+ + 5,10-Methylenetetrahydrofolate + NADPH | cytoplasm | 1.5.1.20 | TU76_RS21890 | -
GTP 7, 8-8, 9-Dihydrolase | GTP + H2O -> Formamidopyrimidine nucleoside triphosphate | cytoplasm | 3.5.4.16 | TU76_RS06760 or TU76_RS10045 or TU76_RS21165 | -
Formamidopyrimidine Nucleoside Triphosphate 7, 8-8, 9-Dihydrolase | Formamidopyrimidine nucleoside triphosphate + H2O -> 2,5-Diaminopyrimidine nucleoside triphosphate + Formate + H+ | cytoplasm | 3.5.4.16 | TU76_RS10045 or TU76_RS06760 or TU76_RS21165 | -
GTP 7, 8-8, 9-Dihydrolase | 2,5-Diaminopyrimidine nucleoside triphosphate -> 2,5-Diamino-6-(5-triphosphoryl-3,4-trihydroxy-2-oxopentyl)- amino-4-oxopyrimidine | cytoplasm | 3.5.4.16 | TU76_RS06760 or TU76_RS10045 or TU76_RS21165 | -
2-Amino-4-Hydroxy-6- (Erythro-1, 2, 3-Trihydroxypropyl) Dihydropteridine Triphosphate 7, 8-8, 9-Dihydrolase | 7,8-dihydroneopterin 3-triphosphate(4-) + H2O -> 2,5-Diamino-6-(5-triphosphoryl-3,4-trihydroxy-2-oxopentyl)- amino-4-oxopyrimidine | cytoplasm | 3.5.4.16 | TU76_RS06760 or TU76_RS10045 or TU76_RS21165 | -

Genes: TU76_RS01790, TU76_RS19265, TU76_RS02580, TU76_RS06765, TU76_RS21585, TU76_RS15390, TU76_RS19125, TU76_RS22610, TU76_RS18195, TU76_RS12260, TU76_RS18855, TU76_RS19130, TU76_RS22505, TU76_RS21890, TU76_RS11855, TU76_RS06760, TU76_RS10045, TU76_RS21165